Organism: Jaminaea rosea. Proteins placed by automatic annotation (unreviewed entries).

Other members. Genes: BDZ90DRAFT_205488 (A0A316US30)

Pathway: pyridoxal 5'-phosphate salvage (cofactor metabolism) in Jaminaea rosea.
